S-adenosylmethioninamine biosynthesis in Naegleria gruberi

Class: Amine and polyamine biosynthesis. Proteins placed by automatic annotation (unreviewed entries).

Other members. Genes: NAEGRDRAFT_69585 (D2VKX5)
